EMBL GEMs Auraticoccus monumenti MON 2 2: 4 hydroxyphenylacetate catabolism
Organism: Auraticoccus monumenti MON 2 2
4 reactions and 3 genes.
The model file names no subsystems; reactions are grouped by the subsystem or pathway that their identifiers have in BiGG, VMH, KEGG or MetaCyc, so a group may be only a fragment of its pathway.

1. 3 4 dihydroxyphenylacetate 2 3 dioxygenase, EC 1.13.11.15
   O2 + 3-4-Dihydroxyphenylacetate => H+ + 2-Hydroxy-5-carboxymethylmuconate-Semialdehyde  (cytosol)

2. 4 carboxy 2 hydroxymuconate 6 semialdehyde dehydrogenase, EC 1.2.1.60
   H2O + NAD+ + 2-Hydroxy-5-carboxymethylmuconate-Semialdehyde => 2 H+ + NADH + 5-Carboxymethyl-2-hydroxymuconate  (cytosol)
   Genes: WP_090593588.1

3. 5 carboxymethyl 2 hydroxymuconate delta isomerase, EC 5.3.3.10
   5-Carboxymethyl-2-hydroxymuconate => 5-Carboxy-2-oxohept-3-enedioate  (cytosol)
   Genes: WP_090594937.1

4. 5 carboxy 2 oxohept 3 enedioate decarboxylation
   H+ + 5-Carboxy-2-oxohept-3-enedioate => CO2 + 2-Hydroxyhepta-2-4-dienedioate  (cytosol)
   Genes: WP_090594086.1

Genes: WP_090593588.1, WP_090594937.1, WP_090594086.1